Galactose degradation II

Organism: Cicer arietinum
Source: Plant Reactome R-CAR-1119452; GO: beta-D-galactose catabolic process via UDP-galactose, Leloir pathway (GO:0033499)

Inferred computationally, by protein orthology, from the curated rice pathway; names of forms and residue numbers follow that pathway's proteins.

Parent pathway: Carbohydrate metabolism

Steps, following the curated links (steps without a link are placed after those that make their inputs), forming a cycle whose starting point here is arbitrary:

Reaction 1: UTP--glucose-1-phosphate uridylyltransferase
Reaction: PPi + UDP-Glc -> G1P + UTP
Location: cytosol
Catalysed by: Homologues of UTP--glucose-1-phosphate uridylyltransferase (LOC_OS09G38030.1), UTP:glucose-1-phosphate uridylyltransferase activity (EC 2.7.7.9)
Where:
  UDP-Glc = UDP-alpha-D-glucose(2-)
  G1P = alpha-D-glucose 1-phosphate(2-)
  Homologues of UTP--glucose-1-phosphate uridylyltransferase (LOC_OS09G38030.1) = any of Ca_13254, Ca_14384
Follows, from another pathway: Phosphoglucomutase (in Starch biosynthesis)
Followed by: step 3, step 2
Leads on, in another pathway, to: Phosphoglucomutase (in Starch biosynthesis); Sucrose-phosphate synthase (in Sucrose biosynthesis)

Reaction 2: UDP-glucose 4-epimerase
Reaction: UDP-Gal -> UDP-Glc
Location: cytosol
Catalysed by: UDP-glucose 4-epimerase, UDP-glucose 4-epimerase activity (EC 5.1.3.2)
Where:
  UDP-Gal = UDP-alpha-D-galactose(2-)
  UDP-glucose 4-epimerase = any of Ca_05719, Ca_15037
Followed by: step 3, step 1, step 4

Reaction 3: Sucrose synthase
Reaction: Fru + UDP-Glc -> Suc + UDP
Location: cytosol
Catalysed by: sucrose synthase, sucrose synthase activity (EC 2.4.1.13)
Where:
  Fru = D-fructose
  Suc = sucrose
  sucrose synthase = any of Homologues of sucrose synthase (LOC_OS07G42490.1), Ca_18036
  Homologues of sucrose synthase (LOC_OS07G42490.1) = any of Ca_18331, Ca_03118
Followed by: step 1

Reaction 4: UDP-glucose 6-dehydrogenase
Reaction: UDP-Glc + H2O + 2 NAD+ -> UDP-GlcA + 2 NADH
Location: cytosol
Catalysed by: Homologues of UDP-glucose 6-dehydrogenase (LOC_OS12G25690.1), UDP-glucose 6-dehydrogenase activity (EC 1.1.1.22)
Where:
  UDP-GlcA = UDP-alpha-D-glucuronate(3-)
  Homologues of UDP-glucose 6-dehydrogenase (LOC_OS12G25690.1) = any of Ca_11647, Ca_23867, Ca_10466, Ca_06574
Leads on, in another pathway, to: UDP-glucuronate decarboxylase (in UDP-D-xylose biosynthesis)

Reaction 5: Galactokinase
Reaction: ATP + Gal -> Gal1P + ADP
Location: cytosol
Catalysed by: Ca_03035, galactokinase activity (EC 2.7.1.6)
Where:
  Gal = aldehydo-D-galactose
  Gal1P = alpha-D-galactose 1-phosphate

Participating genes (12): Ca_03035, Ca_03118, Ca_05719, Ca_06574, Ca_10466, Ca_11647, Ca_13254, Ca_14384, Ca_15037, Ca_18036, Ca_18331, Ca_23867